One subsystem of EMBL GEMs Lutibacter oricola DSM 24956, a genome-scale metabolic model of Lutibacter oricola DSM 24956: 24 reactions and 21 genes.
The model file names no subsystems; reactions are grouped by the subsystem or pathway that their identifiers have in BiGG, VMH, KEGG or MetaCyc, so a group may be only a fragment of its pathway.

1. Aspartate carbamoyltransferase, EC 2.1.3.2
   L-Aspartate + Carbamoyl phosphate => N-Carbamoyl-L-aspartate + H+ + Phosphate  (cytosol)
   Genes: WP_090122424.1

2. Dihydroorotase, EC 3.5.2.3
   (S)-Dihydroorotate + H2O <=> N-Carbamoyl-L-aspartate + H+  (cytosol)
   Genes: WP_090118771.1 or WP_090120769.1

3. CTP synthase (glutamine), EC 6.3.4.2
   ATP + L-Glutamine + H2O + UTP => ADP + CTP + L-Glutamate + 2 H+ + Phosphate  (cytosol)
   Genes: WP_090122803.1

4. Dihydoorotic acid dehydrogenase (quinone8)
   (S)-Dihydroorotate + Ubiquinone-8 => Orotate + Ubiquinol-8  (cytosol)
   Genes: WP_090121836.1

5. Orotate phosphoribosyltransferase, EC 2.4.2.10
   Orotidine 5'-phosphate + Diphosphate <=> Orotate + 5-Phospho-alpha-D-ribose 1-diphosphate  (cytosol)
   Genes: WP_090122454.1

6. Glutamine phosphoribosyldiphosphate amidotransferase, EC 2.4.2.14
   L-Glutamine + H2O + 5-Phospho-alpha-D-ribose 1-diphosphate => L-Glutamate + Diphosphate + 5-Phospho-beta-D-ribosylamine  (cytosol)
   Genes: WP_090118954.1

7. Phosphoribosylglycinamide synthase, EC 6.3.4.13
   ATP + Glycine + 5-Phospho-beta-D-ribosylamine <=> ADP + N1-(5-Phospho-D-ribosyl)glycinamide + H+ + Phosphate  (cytosol)
   Genes: WP_090124248.1

8. Phosphoribosylglycinamide formyltransferase, EC 2.1.2.2
   10-Formyltetrahydrofolate + N1-(5-Phospho-D-ribosyl)glycinamide <=> N2-Formyl-N1-(5-phospho-D-ribosyl)glycinamide + H+ + 5,6,7,8-Tetrahydrofolate  (cytosol)
   Genes: WP_090123984.1

9. Phosphoribosylformylglycinamidine synthase, EC 6.3.5.3
   ATP + N2-Formyl-N1-(5-phospho-D-ribosyl)glycinamide + L-Glutamine + H2O => ADP + 2-(Formamido)-N1-(5-phospho-D-ribosyl)acetamidine + L-Glutamate + H+ + Phosphate  (cytosol)
   Genes: WP_090120758.1

10. Phosphoribosylaminoimidazole synthase, EC 6.3.3.1
   ATP + 2-(Formamido)-N1-(5-phospho-D-ribosyl)acetamidine => ADP + 5-amino-1-(5-phospho-D-ribosyl)imidazole + 2 H+ + Phosphate  (cytosol)
   Genes: WP_090124248.1 or WP_090126388.1

11. Phosphoribosylaminoimidazolecarboxamide formyltransferase, EC 2.1.2.3
   10-Formyltetrahydrofolate + 5-Amino-1-(5-Phospho-D-ribosyl)imidazole-4-carboxamide <=> 5-Formamido-1-(5-phospho-D-ribosyl)imidazole-4-carboxamide + 5,6,7,8-Tetrahydrofolate  (cytosol)
   Genes: WP_090123318.1

12. IMP cyclohydrolase, EC 3.5.4.10
   H2O + IMP <=> 5-Formamido-1-(5-phospho-D-ribosyl)imidazole-4-carboxamide  (cytosol)
   Genes: WP_090123318.1

13. Dihydroorotic acid (menaquinone-8)
   (S)-Dihydroorotate + Menaquinone 8 => Menaquinol 8 + Orotate  (cytosol)
   Genes: WP_090121836.1

14. Dihydoorotic acid dehydrogenase  irreversible, EC 1.3.99.11
   (S)-Dihydroorotate + O2 => Hydrogen peroxide + Orotate  (cytosol)
   Genes: WP_090121836.1

15. Orotidine-5'-phosphate decarboxylase, EC 4.1.1.23
   H+ + Orotidine 5'-phosphate => CO2 + UMP  (cytosol)
   Genes: WP_090123154.1

16. Phosphoribosylaminoimidazolesuccinocarboxamide synthase, EC 6.3.2.6
   5-amino-1-(5-phospho-D-ribosyl)imidazole-4-carboxylate + L-Aspartate + ATP => (S)-2-[5-Amino-1-(5-phospho-D-ribosyl)imidazole-4-carboxamido]succinate + ADP + H+ + Phosphate  (cytosol)
   Genes: WP_090122795.1

17. Adenylosuccinate lyase, EC 4.3.2.2
   (S)-2-[5-Amino-1-(5-phospho-D-ribosyl)imidazole-4-carboxamido]succinate <=> 5-Amino-1-(5-Phospho-D-ribosyl)imidazole-4-carboxamide + Fumarate  (cytosol)
   Genes: WP_090125179.1

18. Adenylsuccinate lyase, EC 4.3.2.2
   N6-(1,2-Dicarboxyethyl)-AMP <=> AMP + Fumarate  (cytosol)
   Genes: WP_090125179.1

19. Adenylosuccinate synthase, EC 6.3.4.4
   L-Aspartate + GTP + IMP => N6-(1,2-Dicarboxyethyl)-AMP + GDP + 2 H+ + Phosphate  (cytosol)
   Genes: WP_090121440.1

20. Guanylate kinase  GMPdATP, EC 2.7.4.8
   DATP + GMP <=> DADP + GDP  (cytosol)
   Genes: WP_090126054.1

21. GMP reductase, EC 1.7.1.7
   GMP + 2 H+ + NADPH => IMP + NADP+ + Ammonium  (cytosol)
   Genes: WP_090123826.1

22. IMP dehydrogenase, EC 1.1.1.205
   H2O + IMP + NAD+ => H+ + NADH + Xanthosine 5'-phosphate  (cytosol)
   Genes: WP_090121345.1 or WP_090125713.1

23. GMP synthase, EC 6.3.5.2
   ATP + Ammonium + Xanthosine 5'-phosphate => AMP + GMP + 2 H+ + Diphosphate  (cytosol)
   Genes: WP_090123221.1

24. GMP synthase, EC 6.3.5.2
   ATP + L-Glutamine + H2O + Xanthosine 5'-phosphate => AMP + L-Glutamate + GMP + 2 H+ + Diphosphate  (cytosol)
   Genes: WP_090123221.1

Genes: WP_090125179.1, WP_090121440.1, WP_090123318.1, WP_090122424.1, WP_090122803.1, WP_090121836.1, WP_090118771.1, WP_090120769.1, WP_090123984.1, WP_090126054.1, WP_090118954.1, WP_090123826.1, WP_090123221.1, WP_090121345.1, WP_090125713.1, WP_090123154.1, WP_090122454.1, WP_090124248.1, WP_090126388.1, WP_090122795.1, WP_090120758.1

Subsystem: Purine and Pyrimidine Biosynthesis